Glycolysis in Thermovibrio guaymasensis

Class: Carbohydrate degradation. Proteins placed by automatic annotation (unreviewed entries).

Sub-pathway: D-glyceraldehyde 3-phosphate and glycerone phosphate from D-glucose
Step 2 of 4: glucose-6-phosphate isomerase (EC 5.3.1.9). Genes: pgi (C7457_0778, A0A420W9C3)
  alpha-D-glucose 6-phosphate = beta-D-fructose 6-phosphate [RHEA:11816]

Sub-pathway: D-glyceraldehyde 3-phosphate from glycerone phosphate
Step 1 of 1: triose-phosphate isomerase (EC 5.3.1.1). Genes: tpiA (C7457_0493, A0A420W8H9)
  D-glyceraldehyde 3-phosphate = dihydroxyacetone phosphate [RHEA:18585]

Sub-pathway: pyruvate from D-glyceraldehyde 3-phosphate
Step 2 of 5: phosphoglycerate kinase (EC 2.7.2.3). Genes: pgk (C7457_0186, A0A420W7P6)
  (2R)-3-phosphoglycerate + ATP = (2R)-3-phospho-glyceroyl phosphate + ADP [RHEA:14801]
Step 3 of 5: phosphoglycerate mutase (2,3-diphosphoglycerate-dependent) (EC 5.4.2.11); phosphoglycerate mutase (2,3-diphosphoglycerate-independent) (EC 5.4.2.12). Genes: gpmI (C7457_0485, A0A420W8G6)
  (2R)-2-phosphoglycerate = (2R)-3-phosphoglycerate [RHEA:15901]
Step 4 of 5: phosphopyruvate hydratase (EC 4.2.1.11). Genes: eno (C7457_0375, A0A420W861)
  (2R)-2-phosphoglycerate = phosphoenolpyruvate + H2O [RHEA:10164]
Step 5 of 5: pyruvate kinase (EC 2.7.1.40). Genes: C7457_1094 (A0A420W6D7)
  pyruvate + ATP = phosphoenolpyruvate + ADP + H(+) [RHEA:18157]
